One subsystem of EMBL GEMs Thermoanaerobacter italicus Ab9, a genome-scale metabolic model of Thermoanaerobacter italicus Ab9: 8 reactions and 6 genes.
The model file names no subsystems; reactions are grouped by the subsystem or pathway that their identifiers have in BiGG, VMH, KEGG or MetaCyc, so a group may be only a fragment of its pathway.

reaction | equation | compartment | EC | gene rule | PMID
ATP-Citrate lyase | ATP + Citrate + CoA => Acetyl-CoA + ADP + Oxaloacetate + Phosphate | cytosol | 4.1.3.6 | - | -
Malate dehydrogenase | L-Malate + NAD+ <=> H+ + NADH + Oxaloacetate | cytosol | 1.1.1.37 | WP_012994395.1 or WP_012996179.1 | -
Aconitase | Citrate <=> Isocitrate | cytosol | 4.2.1.3 | WP_012994574.1 | -
Aconitase (half-reaction B, Isocitrate hydro-lyase) | Cis-Aconitate + H2O <=> Isocitrate | cytosol | 4.2.1.3 | WP_012994574.1 | -
Isocitrate dehydrogenase (NADP) | Isocitrate + NADP+ <=> 2-Oxoglutarate + CO2 + NADPH | cytosol | 1.1.1.42 | WP_012994515.1 | -
Aconitase (half-reaction A, Citrate hydro-lyase) | Citrate <=> Cis-Aconitate + H2O | cytosol | 4.2.1.3 | WP_012994574.1 | -
Oxoglutarate dehydrogenase (dihydrolipoamide S-succinyltransferase) | CoA + S Succinyldihydrolipoamide => Succinyl-CoA + Dihydrolipoamide | cytosol | 2.3.1.61 | - | -
Fumarase | Fumarate + H2O <=> L-Malate | cytosol | 4.2.1.2 | WP_012994243.1 and WP_012994244.1 | -

Genes: WP_012994574.1, WP_012994243.1, WP_012994244.1, WP_012994515.1, WP_012994395.1, WP_012996179.1

Subsystem: Citric Acid Cycle